MapMan bin: External stimuli response > temperature > sensing and signalling
Species: Magnolia biondii
Database: MapMan bin assignment (PLAZA 5.0)
Identifier: 26.4.1
Parent bin: External stimuli response > temperature
Child terms with annotated genes: External stimuli response > temperature > sensing and signalling > temperature sensor protein (PHY-B) (3); External stimuli response > temperature > sensing and signalling > transcriptional coactivator (HEMERA) (1)

External stimuli response > temperature > sensing and signalling > temperature sensor protein (PHY-B) (3):
- MBI07_g07807_MAGBIO
- MBI19_g03246_MAGBIO
- MBI18_g37556_MAGBIO

External stimuli response > temperature > sensing and signalling > transcriptional coactivator (HEMERA) (1):
MBI02_g18932_MAGBIO
